Organism: Homo sapiens

Components:
XTBD1 (XRN2 binding domain-containing protein 1, UniProt Q96HQ2)
XRN2 (5'-3' exoribonuclease 2, UniProt Q9H0D6)

hu.MAP: huMAP3_00641.1
Evidence: machine learning method evidence used in automatic assertion (ECO:0008004)

Complex: Predicted complex XRN2-XTBD1
Complex Portal accession: CPX-13261